L-tryptophan biosynthesis in Alkalilimnicola ehrlichii MLHE-1

Class: Amino-acid biosynthesis. Proteins placed by automatic annotation (unreviewed entries).

Sub-pathway: L-tryptophan from chorismate
Step 1 of 5: anthranilate synthase (EC 4.1.3.27). Genes: trpE (Mlg_2250, Q0A6E5)
  chorismate + L-glutamine = anthranilate + pyruvate + L-glutamate + H(+) [RHEA:21732]
Step 3 of 5: phosphoribosylanthranilate isomerase (EC 5.3.1.24). Genes: trpF (Mlg_1235, Q0A9A3)
  N-(5-phospho-beta-D-ribosyl)anthranilate = 1-(2-carboxyphenylamino)-1-deoxy-D-ribulose 5-phosphate [RHEA:21540]
Step 4 of 5: indole-3-glycerol-phosphate synthase (EC 4.1.1.48). Genes: trpC (Mlg_2247, Q0A6E8)
  1-(2-carboxyphenylamino)-1-deoxy-D-ribulose 5-phosphate + H(+) = (1S,2R)-1-C-(indol-3-yl)glycerol 3-phosphate + CO2 + H2O [RHEA:23476]
Step 5 of 5: tryptophan synthase (EC 4.2.1.20). Genes: trpB (Mlg_1236, Q0A9A2), trpB (Mlg_0327, Q0ABV5)
  (1S,2R)-1-C-(indol-3-yl)glycerol 3-phosphate + L-serine = D-glyceraldehyde 3-phosphate + L-tryptophan + H2O [RHEA:10532]
